Gluconeogenesis in Rhodovulum euryhalinum

Class: Carbohydrate biosynthesis. Proteins placed by automatic annotation (unreviewed entries).

Member: pyruvate, water dikinase (EC 2.7.9.2). Genes: EV655_10426 (A0A4V2SAN5)
  pyruvate + ATP + H2O = phosphoenolpyruvate + AMP + phosphate + 2 H(+) [RHEA:11364]
Member: glucose-6-phosphate isomerase (EC 5.3.1.9). Genes: pgi (EV655_110138, A0A4R2KDH5)
  alpha-D-glucose 6-phosphate = beta-D-fructose 6-phosphate [RHEA:11816]
Member: triose-phosphate isomerase (EC 5.3.1.1). Genes: tpiA (EV655_103326, A0A4R2KQA1)
  D-glyceraldehyde 3-phosphate = dihydroxyacetone phosphate [RHEA:18585]
Member: phosphoenolpyruvate carboxykinase (ATP) (EC 4.1.1.49). Genes: pckA (EV655_112117, A0A4R2KHM1)
  oxaloacetate + ATP = phosphoenolpyruvate + ADP + CO2 [RHEA:18617]
Member: pyruvate carboxylase (EC 6.4.1.1). Genes: EV655_11731 (A0A4R2KGU2)
  hydrogencarbonate + pyruvate + ATP = oxaloacetate + ADP + phosphate + H(+) [RHEA:20844]
